Organism: Oryza sativa Kitaake
Source: MapMan bin assignment (PLAZA 5.0)

Genes assigned to this bin (2):
- OsKitaake12g117600
- OsKitaake11g135000

MapMan bin: Coenzyme metabolism > tetrahydrofolate metabolism > dihydrofolate reductase
Identifier: 7.5.5
Parent bin: Coenzyme metabolism > tetrahydrofolate metabolism
